N(7)-methylguanine-tRNA biosynthesis in Alkalibacterium olivapovliticus

Class: tRNA modification. Proteins placed by automatic annotation (unreviewed entries).

Member: tRNA (guanine(46)-N(7))-methyltransferase (EC 2.1.1.33). Genes: trmB (CLV38_1243, A0A2T0W2P2)
  guanosine(46) in tRNA + S-adenosyl-L-methionine = N(7)-methylguanosine(46) in tRNA + S-adenosyl-L-homocysteine [RHEA:42708]
